Organism: Streptomyces natalensis ATCC 27448. Proteins placed by automatic annotation (unreviewed entries).

Other members. Genes: pafA (SNA_11840, A0A0D7CN85), prcB (SNA_11860, A0A0D7CNC4), pup (SNA_11870, A0A0D7CPC2), prcA (SNA_11855, A0A0D7CQM1)

Pathway: proteasomal Pup-dependent pathway (protein degradation) in Streptomyces natalensis ATCC 27448.
